Cell wall organisation > callose > regulatory beta-1,3 glucanase (pdBG)
Triticum aestivum, MapMan bin assignment (PLAZA 5.0)

Identifier: 21.7.2
Parent bin: Cell wall organisation > callose

Genes assigned to this bin (12):
LOC123098212, TraesCS2D03G0420900, LOC123103242, TraesCS2A03G0388000, LOC123111431, LOC123052568, LOC123188456, LOC123044705, LOC123120546, LOC123092936, LOC123085145, LOC123044444
